Organism: Pseudohalioglobus lutimaris. Proteins placed by automatic annotation (unreviewed entries).

Sub-pathway: 5-aminolevulinate from L-glutamyl-tRNA(Glu)
Step 1 of 2: glutamyl-tRNA reductase (EC 1.2.1.70). Genes: hemA (C0039_17025, A0A2N5WYX7)
  (S)-4-amino-5-oxopentanoate + tRNA(Glu) + NADP(+) = L-glutamyl-tRNA(Glu) + NADPH + H(+) [RHEA:12344]
Step 2 of 2: glutamate-1-semialdehyde 2,1-aminomutase (EC 5.4.3.8). Genes: hemL (C0039_13745, A0A2N5X184)
  (S)-4-amino-5-oxopentanoate = 5-aminolevulinate [RHEA:14265]

Sub-pathway: coproporphyrinogen-III from 5-aminolevulinate
Step 1 of 4: porphobilinogen synthase (EC 4.2.1.24). Genes: C0039_13740 (A0A2N5X177)
  2 5-aminolevulinate = porphobilinogen + 2 H2O + H(+) [RHEA:24064]
Step 2 of 4: hydroxymethylbilane synthase (EC 2.5.1.61). Genes: hemC (C0039_12045, A0A2N5X1Y7)
  4 porphobilinogen + H2O = hydroxymethylbilane + 4 NH4(+) [RHEA:13185]
Step 3 of 4: uroporphyrinogen-III synthase (EC 4.2.1.75). Genes: C0039_12050 (A0A2N5X213)
  hydroxymethylbilane = uroporphyrinogen III + H2O [RHEA:18965]
Step 4 of 4: uroporphyrinogen decarboxylase (EC 4.1.1.37). Genes: hemE (C0039_08615, A0A2N5X3R8)
  uroporphyrinogen III + 4 H(+) = coproporphyrinogen III + 4 CO2 [RHEA:19865]

Sub-pathway: protoporphyrinogen-IX from coproporphyrinogen-III (AdoMet route)
Step 1 of 1: coproporphyrinogen dehydrogenase (EC 1.3.98.3). Genes: hemN (C0039_14275, A0A2N5X0V9)
  coproporphyrinogen III + 2 S-adenosyl-L-methionine = protoporphyrinogen IX + 2 5'-deoxyadenosine + 2 L-methionine + 2 CO2 [RHEA:15425]

Sub-pathway: protoporphyrinogen-IX from coproporphyrinogen-III (O2 route)
Step 1 of 1: coproporphyrinogen oxidase (EC 1.3.3.3). Genes: hemF (C0039_01695, A0A2N5X8P5)
  coproporphyrinogen III + O2 + 2 H(+) = protoporphyrinogen IX + 2 CO2 + 2 H2O [RHEA:18257]

Sub-pathway: protoporphyrin-IX from protoporphyrinogen-IX
Step 1 of 1. Genes: C0039_13750 (A0A2N5X176)
  protoporphyrinogen IX + 3 A = protoporphyrin IX + 3 AH2 [RHEA:62000]

Pathway: protoporphyrin-IX biosynthesis (porphyrin-containing compound metabolism) in Pseudohalioglobus lutimaris.
